# Exopolysaccharide biosynthesis - Bradyrhizobium betae
KEGG pathway bbet00543
Organism: Bradyrhizobium betae (Prokaryotes > Bacteria > Alphaproteobacteria > Bradyrhizobium)
Derived from the reference map by orthology, which does not show that the pathway is active here.
Class: Metabolism > Glycan biosynthesis and metabolism

Genes
* F8237_26420: glycosyltransferase family 4 protein [K03208]
* F8237_28995: glycosyltransferase WbuB [K03208]
* F8237_16700: MBOAT family protein [K19294]
* F8237_29025: MBOAT family protein [K19294]
* F8237_08065: serine acetyltransferase [K00640; EC 2.3.1.30]
* F8237_20705: serine acetyltransferase [K00640; EC 2.3.1.30]
* cysE (F8237_28390): serine O-acetyltransferase [K00640; EC 2.3.1.30]
* F8237_34495: acyltransferase [K16568]
